Organism: Homo sapiens

Components:
1. DCAF8L2 (DDB1- and CUL4-associated factor 8-like protein 2, UniProt P0C7V8)
2. ACAD11 (Acyl-CoA dehydrogenase family member 11, UniProt Q709F0)

hu.MAP: huMAP3_00860.1
Evidence: machine learning method evidence used in automatic assertion (ECO:0008004)

Complex: Predicted complex ACAD11-DCAF8L2
Complex Portal accession: CPX-15500